cyanide detoxification I

Organism: Saccharum spontaneum
Source: WildsugarcaneCyc enzyme list, placed on PMN pathways by enzyme name (computationally predicted pathway/genome database)

Steps:
1. L-cysteine + hydrogen cyanide => hydrogen sulfide + 3-cyano-L-alanine + H+ (EC 4.4.1.9; L-3-CYANOALANINE-SYNTHASE-RXN)
   enzyme: beta-cyanoalanine synthase, encoded by SSPON.05G0014650-1A, SSPON.05G0014650-1P, SSPON.05G0014650-2B, SSPON.05G0014650-2P, SSPON.05G0014650-3C, SSPON.05G0014650-4D, SSPON.08G0014950-1A
2. H+ + 2 H2O + 3-cyano-L-alanine => ammonium + L-aspartate (EC 3.5.5.4; 3.5.5.4-RXN)
   enzyme: beta-cyano-L-alanine nitrilase, encoded by SSPON.04G0007710-2D, SSPON.04G0024080-2D, SSPON.04G0007710-1A, SSPON.04G0024080-1B
3. H+ + H2O + 3-cyano-L-alanine <=> L-asparagine (EC 4.2.1.65; 3-CYANOALANINE-HYDRATASE-RXN)
   enzyme: beta-cyano-L-alanine hydratase, encoded by SSPON.04G0007710-2D, SSPON.04G0024080-2D, SSPON.04G0007710-1A, SSPON.04G0024080-1B
   follows step 1

Genes (11): SSPON.05G0014650-1A, SSPON.05G0014650-1P, SSPON.05G0014650-2B, SSPON.05G0014650-2P, SSPON.05G0014650-3C, SSPON.05G0014650-4D, SSPON.08G0014950-1A, SSPON.04G0007710-2D, SSPON.04G0024080-2D, SSPON.04G0007710-1A, SSPON.04G0024080-1B

Identifier: ASPSYNII-PWY
Synonyms: asparagine biosynthesis II; β-cyanoalanine biosynthesis; cyanide detoxification
Pathway class: Degradation/Utilization/Assimilation - Other; L-asparagine Biosynthesis; Cyanide Detoxification
Linked pathways: hydrogen cyanide -> cyanide degradation
Evidence in the reference record: computational, curator inference
References: PMID 16786295, 11060302, 10889265

Summary (from the reference record of this pathway):
Since the early 1960s, studies have shown that C-14 labelled hydrocyanic acid can be incorporated to asparagine in the seedlings of an array of plants, including sorghum, barley, pea, flax, and soybean [PMID 4798760]. Enzymes that catalyze the two sequential reactions, β-cyanoalanine synthase and β-cyanoalanine hydrolase have been isolated and their enzyme activities have been confirmed in Arabidopsis and other higher plants[PMID 4627358, 11060302, 1055433, 10845460, 10889265]. However the significance of this pathway in asparagine biosynthesis is still not clear. It is argued that it may only serve a role in cyanide detoxification[PMID 4627358, 11060302]. Cyanide is toxic to all living cells. It is a by-product of ethylene biosynthesis in plants (see ethylene biosynthesis I (plants)) and is detoxified to β-cyanoalanine, a non-protein amino acid. β-cyanoalanine is wide-spread in higher plants and is neurotoxic to many animals. It can serve as a plant defense molecule against predators. In many plants, β-cyanoalanine can be further metabolized to asparagine and aspartate[PMID 11060302]. In addition to be a byproduct of ethylene biosynthesis, cyanide is also released from cyanogenic plants, as a defense mechanism (see linamarin degradation).
